# Chlorocyclohexane and chlorobenzene degradation - Luteibacter pinisoli
KEGG pathway lpy00361
Organism: Luteibacter pinisoli (Prokaryotes > Bacteria > other Gammaproteobacteria > Luteibacter)
Genes are placed on KEGG's reference pathway by orthology. The organism may not use every step.
Class: Metabolism > Xenobiotics biodegradation and metabolism

Reactions
* 2,5-Dichloro-carboxymethylenebut-2-en-4-olide => 2,5-Dichloro-4-oxohex-2-enedioate. 2,5-Dichloro-carboxymethylenebut-2-en-4-olide + H2O <=> 2,5-Dichloro-4-oxohex-2-enedioate (R06835, EC 3.1.1.45). Catalysed by carboxymethylenebutenolidase: FIV34_09720, FIV34_07690.
* Chloroacetic acid => Glycolate. Chloroacetic acid + H2O <=> Glycolate + Hydrochloric acid (R05287, EC 3.8.1.2, 3.8.1.3). Catalysed by 2-haloacid dehalogenase: FIV34_08380; haloacetate dehalogenase: FIV34_11310.
* cis-2-Chloro-4-carboxymethylenebut-2-en-1,4-olide => 2-Chloromaleylacetate. cis-2-Chloro-4-carboxymethylenebut-2-en-1,4-olide + H2O <=> 2-Chloromaleylacetate (R05511, EC 3.1.1.45). Catalysed by carboxymethylenebutenolidase: FIV34_09720, FIV34_07690.
* trans-4-Carboxymethylenebut-2-en-4-olide => 2-Maleylacetate. trans-4-Carboxymethylenebut-2-en-4-olide + H2O <=> 2-Maleylacetate (R06838, EC 3.1.1.45). Catalysed by carboxymethylenebutenolidase: FIV34_09720, FIV34_07690.
* cis-4-Carboxymethylenebut-2-en-4-olide => 2-Maleylacetate. cis-4-Carboxymethylenebut-2-en-4-olide + H2O <=> 2-Maleylacetate (R03893, EC 3.1.1.45). Catalysed by carboxymethylenebutenolidase: FIV34_09720, FIV34_07690.
* Protoanemonin => cis-Acetylacrylate. Protoanemonin + H2O <=> cis-Acetylacrylate (R05510, EC 3.1.1.45). Catalysed by carboxymethylenebutenolidase: FIV34_09720, FIV34_07690.
* 2,3,5-Trichlorodienelactone => 2,3,5-Trichloromaleylacetate. 2,3,5-Trichlorodienelactone + H2O <=> 2,3,5-Trichloromaleylacetate (R09136, EC 3.1.1.45). Catalysed by carboxymethylenebutenolidase: FIV34_09720, FIV34_07690.

Compounds on the reference map, across all species
CO2; Succinate; Catechol; Phenol; Glycolate; Hydroquinone; 2-Hydroxymuconate semialdehyde; Benzene; 4-Chlorophenol; 2-Maleylacetate; 4-Chlorocatechol; Pentachlorophenol; 2,4-Dichlorophenol; Benzene-1,2,4-triol; 3,5-Dichlorocatechol; Tetrachlorohydroquinone; 2-Chloro-cis,cis-muconate; 3-Chloro-cis,cis-muconate; 2,4-Dichlorophenoxyacetate; 2,4-Dichloro-cis,cis-muconate; cis-1,2-Dihydrobenzene-1,2-diol; cis-4-Carboxymethylenebut-2-en-4-olide; 2-Chloro-2,5-dihydro-5-oxofuran-2-acetate; cis-2-Chloro-4-carboxymethylenebut-2-en-1,4-olide; trans-2-Chloro-4-carboxymethylenebut-2-en-1,4-olide; 3-Chlorocatechol; 6-Chlorobenzene-1,2,4-triol; 2-Chloromaleylacetate; 1,2,4-Trichlorobenzene; gamma-Pentachlorocyclohexene; 1,3,4,6-Tetrachloro-1,4-cyclohexadiene; 2,4,5-Trichloro-2,5-cyclohexadiene-1-ol; 2,5-Dichloro-2,5-cyclohexadiene-1,4-diol; 2,5-Dichlorohydroquinone; Chlorohydroquinone; 2,5-Dichlorophenol; cis,cis-4-Hydroxymuconic semialdehyde; Chloroacetic acid; beta-1,2,3,4,5,6-Hexachlorocyclohexane; delta-3,4,5,6-Tetrachlorocyclohexene; Chlorobenzene; Lindane; 4-Chlorophenoxyacetate; 5-Chloro-2-hydroxymuconic semialdehyde; Protoanemonin; cis-Acetylacrylate; 1,4-Dichlorobenzene; 3,6-Dichloro-cis-1,2-dihydroxycyclohexa-3,5-diene; 3,6-Dichlorocatechol; 2,5-Dichloro-cis,cis-muconate; 2,6-Dichlorophenol; 2,6-Dichlorohydroquinone; 2,4,6-Trichlorophenol; 2,3,6-Trichlorohydroquinone; 2,4,5-Trichlorophenoxyacetic acid; 2,4,5-Trichlorophenol; 5-Chloro-1,2,4-trihydroxybenzene; 2-Hydroxy-1,4-benzoquinone; 5,6-Dichloro-1,3-cyclohexadiene; 3,4,6-Trichlorocatechol; 3,4,6-Trichloro-cis-1,2-dihydroxycyclohexa-3,5-diene; 2,3,5-Trichloro-cis,cis-muconate; 2,5-Dichloro-carboxymethylenebut-2-en-4-olide; 2,5-Dichloro-4-oxohex-2-enedioate; 2-Chloro-3-oxoadipate; 3-Chloro-cis-1,2-dihydroxycyclohexa-3,5-diene; trans-4-Carboxymethylenebut-2-en-4-olide; 2,4-Dichloroaniline; 4-Chloroaniline; beta-2,3,4,5,6-Pentachlorocyclohexanol; beta-2,3,5,6-Tetrachloro-1,4-cyclohexanediol; 3-Chloro-2-hydroxymuconic semialdehyde; 1,2,3,4-Tetrachlorobenzene; cis-Chlorobenzene dihydrodiol; Tetrachlorocatechol; Tetrachloro-cis,cis-muconate; 2,3,5-Trichlorodienelactone; 2,3,5-Trichloromaleylacetate; 2,4-Dichloro-3-oxoadipate; Chloranil; 2,6-Dichloro-p-benzoquinone; 2,5-Dichloro-p-benzoquinone; 5-Chloro-2-hydroxy-p-benzoquinone

Related pathways
* Citrate cycle (TCA cycle); Benzoate degradation; Glyoxylate and dicarboxylate metabolism
